Purine nucleoside salvage in Sphaerisporangium rubeum

Class: Purine metabolism. Proteins placed by automatic annotation (unreviewed entries).

Member: purine-nucleoside phosphorylase (EC 2.4.2.1). Genes: BJ992_005878 (A0A7X0M9G7)
  a purine D-ribonucleoside + phosphate = a purine nucleobase + alpha-D-ribose 1-phosphate [RHEA:19805]
Member: purine-nucleoside phosphorylase (EC 2.4.2.1). Genes: BJ992_001380 (A0A7X0M6F9)
  a purine 2'-deoxy-D-ribonucleoside + phosphate = a purine nucleobase + 2-deoxy-alpha-D-ribose 1-phosphate [RHEA:36431]
